# ROBO2
Organism: Gallus gallus

Ligands in cell-cell communication lists:
- ROBO1: listed by ConnectomeDB2025; inferred from the human pair; PMID 12504588
- ROBO2: listed by ConnectomeDB2025; inferred from the human pair; PMID 12504588
- SLIT1: listed by ConnectomeDB2025; inferred from the human pair; PMID 30547091
- SLIT2: listed by ConnectomeDB2025; inferred from the human pair; PMID 29317497
- SLIT3: listed by ConnectomeDB2025; inferred from the human pair; PMID 29504949